16S rRNA modification in Rufibacter tibetensis 1351

Genome GCF_001310085.1 (Bacteroidota); 9 of 16 orthologous groups present.

- RsmA, 16S rRNA A1518 and A1519 N6-dimethyltransferase RsmA/KsgA/DIM1 (COG0030; EC 2.1.1.182): DC20_RS16395 (WP_062546004.1, 260 aa)
- RsmB, 16S rRNA C967 or C1407 C5-methylase, RsmB/RsmF family (COG0144; EC 2.1.1.176): DC20_RS08830 (WP_062543498.1, 471 aa)
- RsmE, 16S rRNA U1498 N3-methylase RsmE (COG1385; EC 2.1.1.193): DC20_RS17675 (WP_062545042.1, 237 aa)
- RsmG, 16S rRNA G527 N7-methylase RsmG (COG0357; EC 2.1.1.170): DC20_RS04310 (WP_062542708.1, 213 aa)
- RmsH, 16S rRNA C1402 N4-methylase RsmH (COG0275; EC 2.1.1.199): DC20_RS01345 (WP_062542181.1, 308 aa)
- RsmI, 16S rRNA C1402 (ribose-2'-O) methylase RsmI (COG0313; EC 2.1.1.198): DC20_RS07075 (WP_062543187.1, 239 aa), DC20_RS08775 (WP_062543489.1, 229 aa)
- RimM, 16S rRNA maturation factor RimM (COG0806): DC20_RS12220 (WP_062544086.1, 197 aa)
- RsuA, 16S rRNA U516 or 23S rRNA U2605 pseudouridylate synthase RsuA (COG1187; EC 5.4.99.19): DC20_RS08320 (WP_062543405.1, 611 aa), DC20_RS13680 (WP_083470327.1, 201 aa), DC20_RS17970 (WP_062545093.1, 194 aa), DC20_RS19700 (WP_062545413.1, 230 aa), DC20_RS22420 (WP_071885479.1, 408 aa)
- YbeY, 16S rRNA maturation RNase YbeY (COG0319): DC20_RS08525 (WP_062543443.1, 143 aa)
Not found in this genome: RsmC (COG2813), RsmD (COG0742), IMP4 (COG2136), Nop10 (COG2260), Tsr3 (COG2042), GAR1 (COG3277), RlmE (COG0293)
